# DNA replication - Nocardia gipuzkoensis
KEGG pathway ngp03030
Organism: Nocardia gipuzkoensis (Prokaryotes > Bacteria > Actinomycetota > Nocardia)
Projected from a reference pathway through KEGG orthologs, so not all of it need apply to this organism.
Only part of this genome's gene assignments is listed here.
Class: Genetic Information Processing > Replication and repair

A complex network of interacting proteins and enzymes is required for DNA replication. Generally, DNA replication follows a multistep enzymatic pathway. At the DNA replication fork, a DNA helicase (DnaB or MCM complex) precedes the DNA synthetic machinery and unwinds the duplex parental DNA in cooperation with the SSB or RPA. On the leading strand, replication occurs continuously in a 5 to 3 direction, whereas on the lagging strand, DNA replication occurs discontinuously by synthesis and joining of short Okazaki fragments. In prokaryotes, the leading strand replication apparatus consists of a DNA polymerase (pol III core), a sliding clamp (beta), and a clamp loader (gamma delta complex). The DNA primase (DnaG) is needed to form RNA primers. Normally, during replication of the lagging-strand DNA template, an RNA primer is removed either by an RNase H or by the 5 to 3 exonuclease activity of DNA pol I, and the DNA ligase joins the Okazaki fragments. In eukaryotes, three DNA polymerases (alpha, delta, and epsilon) have been identified. DNA primase forms a permanent complex with DNA polymerase alpha. PCNA and RFC function as a clamp and a clamp loader. FEN 1 and RNase H1 remove the RNA from the Okazaki fragments and DNA ligase I joins the DNA.

Genes:
* ligA (LTT66_22440): NAD-dependent DNA ligase LigA [K01972; EC 6.5.1.2]
* ligA (LTT66_31060): NAD-dependent DNA ligase LigA [K01972; EC 6.5.1.2]
* LTT66_11280: replicative DNA helicase [K02314; EC 5.6.2.3]
* dnaG (LTT66_03785): DNA primase [K02316; EC 2.7.7.101]
* polA (LTT66_01745): DNA polymerase I [K02335; EC 2.7.7.7]
* dnaE (LTT66_02220): DNA polymerase III subunit alpha [K02337; EC 2.7.7.7]
* dnaN (LTT66_11795): DNA polymerase III subunit beta [K02338; EC 2.7.7.7]
* holA (LTT66_04255): DNA polymerase III subunit delta [K02340; EC 2.7.7.7]
* LTT66_14600: DNA polymerase III subunit delta' [K02341; EC 2.7.7.7]
* LTT66_02625: DEDD exonuclease domain-containing protein [K02342; EC 2.7.7.7]
* LTT66_14120: DNA polymerase III subunit gamma and tau [K02343; EC 2.7.7.7]
* LTT66_11550: ribonuclease HI [K03469; EC 3.1.26.4]
* LTT66_23295: ribonuclease HII [K03470; EC 3.1.26.4]
* LTT66_03225: bifunctional RNase H/acid phosphatase [K22316; EC 3.1.26.4, 3.1.3.73]
